Organism: Quercus suber

Inferred computationally, by protein orthology, from the curated rice pathway; names of forms and residue numbers follow that pathway's proteins.

Steps in order:

Reaction 1: Binding of RFC
Inputs: RNA primer:origin duplex:DNA primer + RFC heteropentamer
Outputs: RFC heteropentamer:RNA primer:DNA primer:origin duplex
Location: nucleoplasm
Where:
  RNA primer:origin duplex:DNA primer = complex of DNA primer, RNA primer:origin duplex:DNA polymerase alpha:primase complex
  RNA primer:origin duplex:DNA polymerase alpha:primase complex = complex of RNA primer, origin of replication, DNA polymerase alpha:primase
  DNA polymerase alpha:primase = complex of gene-CFP56_22826, Homologues of POLA2, gene-CFP56_48640, gene-CFP56_23368
  Homologues of POLA2 = any of gene-CFP56_78526, gene-CFP56_40705
  RFC heteropentamer = complex of Homologues of RFC1, gene-CFP56_42986, gene-CFP56_23597, gene-CFP56_27357, gene-CFP56_12653
  Homologues of RFC1 = any of gene-CFP56_01797, LOC112040745
  RFC heteropentamer:RNA primer:DNA primer:origin duplex = complex of RFC heteropentamer, RNA primer:origin duplex:DNA primer
Follows, from another pathway: Synthesis of 20 nucelotide primer at origin
Followed by: step 2

Reaction 2: Formation of sliding clamp
Inputs: RFC heteropentamer:RNA primer:DNA primer:origin duplex + PCNA homotrimer + ATP
Outputs: ADP + RFC heteropentamer:RNA primer:DNA primer:origin duplex:PCNA homotrimer
Location: nucleoplasm
Where:
  PCNA homotrimer = complex of 3 gene-CFP56_44212
  RFC heteropentamer:RNA primer:DNA primer:origin duplex:PCNA homotrimer = complex of RFC heteropentamer, RNA primer:origin duplex:DNA primer, PCNA homotrimer
Followed by: step 3

Reaction 3: Dissociation of RFC after sliding clamp formation
Inputs: RFC heteropentamer:RNA primer:DNA primer:origin duplex:PCNA homotrimer
Outputs: RFC heteropentamer + RNA primer:DNA primer:origin duplex:PCNA homotrimer
Location: nucleoplasm
Where:
  RNA primer:DNA primer:origin duplex:PCNA homotrimer = complex of RNA primer:origin duplex:DNA primer, PCNA homotrimer
Followed by: step 4

Reaction 4: Formation of Processive complex
Inputs: RNA primer:DNA primer:origin duplex:PCNA homotrimer + DNA polymerase delta tetramer
Outputs: Processive complex
Location: nucleoplasm
Where:
  DNA polymerase delta tetramer = complex of gene-CFP56_71137, gene-CFP56_54254, LOC112021016, Ghost homologue of POLD4
  Processive complex = complex of DNA polymerase delta tetramer, RNA primer:DNA primer:origin duplex:PCNA homotrimer
Leads on, in another pathway, to: Formation of Okazaki fragments

Genes (15): LOC112021016, LOC112040745, gene-CFP56_01797, gene-CFP56_12653, gene-CFP56_22826, gene-CFP56_23368, gene-CFP56_23597, gene-CFP56_27357, gene-CFP56_40705, gene-CFP56_42986, gene-CFP56_44212, gene-CFP56_48640, gene-CFP56_54254, gene-CFP56_71137, gene-CFP56_78526

Name of the pathway: Leading strand synthesis
Plant Reactome R-QSU-9675815

Parent pathway: DNA strand Elongation